# Cell wall organisation > hemicellulose > xyloglucan > modification and degradation > xyloglucan endotransglucosylase/hydrolase

Organism: Vanilla planifolia
Source: MapMan bin assignment (PLAZA 5.0)

Genes assigned to this bin (4):
- HPP92_005031
- HPP92_008500
- HPP92_020786
- HPP92_020830

Identifier: 21.2.1.2.6
Parent bin: Cell wall organisation > hemicellulose > xyloglucan > modification and degradation
